Polyprenyl Metabolism in Mycobacterium xenopi DSM 43995
Subsystem of EMBL GEMs Mycobacterium xenopi DSM 43995, a genome-scale metabolic model of Mycobacterium xenopi DSM 43995. It holds 4 reactions and 1 gene.
The model file names no subsystems; reactions are grouped by the subsystem or pathway that their identifiers have in BiGG, VMH, KEGG or MetaCyc, so a group may be only a fragment of its pathway.

- Farnesyl diphosphate + 7 Isopentenyl diphosphate -> 7 Diphosphate + (E,E,E,E,E,E,E,Z,Z) Decaprenyl diphosphate in the cytosol. DCPDPS, no gene assigned.
- Isopentenyl diphosphate + (E,E,E,E,E,E,E,Z,Z) Decaprenyl diphosphate -> Diphosphate + Undecaprenyl diphosphate in the cytosol. UDPDPS2, encoded by WP_003921922.1.
- Farnesyl diphosphate + 7 Isopentenyl diphosphate -> 7 Diphosphate + All trans Decaprenyl diphosphate in the cytosol. Decaprenyl synthase (EC 2.5.1.91), no gene assigned.
- Isopentenyl diphosphate + All trans Decaprenyl diphosphate -> Diphosphate + Undecaprenyl diphosphate in the cytosol. Undecaprenyl-diphosphate synthase, encoded by WP_003921922.1.